Coenzyme metabolism > biotin biosynthesis > biotin:protein ligase
Brassica rapa, MapMan bin assignment (PLAZA 5.0)

Identifier: 7.6.4
Parent bin: Coenzyme metabolism > biotin biosynthesis

Genes assigned to this bin (2):
- BraA02t06545Z
- BraA09t36427Z
